Isopentenyl diphosphate biosynthesis via DXP pathway in Candidatus Enterovibrio altilux

Class: Isoprenoid biosynthesis. Proteins placed by automatic annotation (unreviewed entries).

Sub-pathway: isopentenyl diphosphate from 1-deoxy-D-xylulose 5-phosphate
Step 1 of 6: 1-deoxy-D-xylulose-5-phosphate reductoisomerase (EC 1.1.1.267). Genes: dxr (BTN50_1508, A0A291BAF7)
  2-C-methyl-D-erythritol 4-phosphate + NADP(+) = 1-deoxy-D-xylulose 5-phosphate + NADPH + H(+) [RHEA:13717]
Step 2 of 6: 2-C-methyl-D-erythritol 4-phosphate cytidylyltransferase (EC 2.7.7.60). Genes: ispD (BTN50_1543, A0A291BAI1)
  2-C-methyl-D-erythritol 4-phosphate + CTP + H(+) = 4-CDP-2-C-methyl-D-erythritol + diphosphate [RHEA:13429]
Step 3 of 6: 4-(cytidine 5'-diphospho)-2-C-methyl-D-erythritol kinase (EC 2.7.1.148). Genes: ispE (BTN50_2068, A0A291BBV5)
  4-CDP-2-C-methyl-D-erythritol + ATP = 4-CDP-2-C-methyl-D-erythritol 2-phosphate + ADP + H(+) [RHEA:18437]
Step 4 of 6: 2-C-methyl-D-erythritol 2,4-cyclodiphosphate synthase (EC 4.6.1.12). Genes: ispF (BTN50_1542, A0A291BAK3)
  4-CDP-2-C-methyl-D-erythritol 2-phosphate = 2-C-methyl-D-erythritol 2,4-cyclic diphosphate + CMP [RHEA:23864]
Step 5 of 6: (E)-4-hydroxy-3-methylbut-2-enyl-diphosphate synthase (flavodoxin) (EC 1.17.7.3). Genes: ispG (BTN50_1893, A0A291BBE1)
  (2E)-4-hydroxy-3-methylbut-2-enyl diphosphate + oxidized [flavodoxin] + H2O + 2 H(+) = 2-C-methyl-D-erythritol 2,4-cyclic diphosphate + reduced [flavodoxin] [RHEA:43604]
Step 6 of 6: 4-hydroxy-3-methylbut-2-enyl diphosphate reductase (EC 1.17.7.4). Genes: ispH (BTN50_0422, A0A291B7G8)
  isopentenyl diphosphate + 2 oxidized [2Fe-2S]-[ferredoxin] + H2O = (2E)-4-hydroxy-3-methylbut-2-enyl diphosphate + 2 reduced [2Fe-2S]-[ferredoxin] + 2 H(+) [RHEA:24488]
  dimethylallyl diphosphate + 2 oxidized [2Fe-2S]-[ferredoxin] + H2O = (2E)-4-hydroxy-3-methylbut-2-enyl diphosphate + 2 reduced [2Fe-2S]-[ferredoxin] + 2 H(+) [RHEA:24825]
